# Cytoskeleton in muscle cells - Bipolaris sorokiniana
KEGG pathway bsc04820
Organism: Bipolaris sorokiniana (Eukaryotes > Fungi > Ascomycetes > Dothideomycetes)
The steps and any description are KEGG's general ones. This genome's genes are matched to them by orthology.
Class: Cellular Processes > Cell motility

Genes:
  COCSADRAFT_349006: hypothetical protein [K01539; EC 7.2.2.13]
  COCSADRAFT_354769: hypothetical protein [K01539; EC 7.2.2.13]
  COCSADRAFT_37081: hypothetical protein [K10364]
  COCSADRAFT_33879: hypothetical protein [K10365]
  COCSADRAFT_38954: hypothetical protein [K01689; EC 4.2.1.11]
  COCSADRAFT_338729: hypothetical protein [K01490; EC 3.5.4.6]
